chlorophyll a degradation I

Organism: Nelumbo nucifera
Source: SacredlotusCyc enzyme list, placed on PMN pathways by enzyme name (computationally predicted pathway/genome database)

Reactions in order:
1. chlorophyll a + H2O => H+ + chlorophyllide a + phytol (EC 3.1.1.14; RXN-7738)
   enzyme: Chlorophyllase, encoded by LOC104596611, LOC104596676
2. chlorophyllide a + 2 H+ => pheophorbide a + Mg2+ (EC 4.99.1.10; RXN-7739)
   enzyme: magnesium dechelatase, encoded by LOC104599529, LOC104608345, LOC104596219
3. pheophorbide a + dioxygen + 2 reduced ferredoxin [iron-sulfur] cluster + 2 H+ => epoxypheophorbide a + H2O + 2 oxidized ferredoxin [iron-sulfur] cluster (RXN-17252)
   enzyme: pheophorbide a oxygenase, encoded by LOC104587323, LOC104604584, LOC104589837, LOC104589839, LOC104597648
4. epoxypheophorbide a + H2O => red chlorophyll catabolite (RXN-17253; spontaneous)
5. red chlorophyll catabolite + 2 reduced ferredoxin [iron-sulfur] cluster + 2 H+ => primary fluorescent chlorophyll catabolite + 2 oxidized ferredoxin [iron-sulfur] cluster (EC 1.3.7.12; RXN-7741)
   enzyme: red chlorophyll catabolite reductase, encoded by LOC104608870
6. pheophorbide a + H2O + H+ => pyropheophorbide a + methanol + CO2 (EC 3.1.1.82; 3.1.1.82-RXN)
   no enzyme is linked to this step in the database
   follows step 2

Genes (11): LOC104596611, LOC104596676, LOC104599529, LOC104608345, LOC104596219, LOC104587323, LOC104604584, LOC104589837, LOC104589839, LOC104597648, LOC104608870

Identifier: PWY-5098
Pathway class: Chlorophyll a Degradation
Evidence in the reference record: computational

Summary (from the reference record of this pathway):
General Information: Chlorophyll degradation, corresponding to the loss of green color, is an integral part of leaf senescence and fruit ripening [PMID 16113212, 15012204, 10767575, 12675736]. Chlorophyll degradation occurs in plastids and is divided into early steps which are common to all plants and lead to the production of a colourless, blue-fluorescing intermediate (primary fluorescent chlorophyll catabolite or pFCC) via the formation of a red chlorophyll catabolite (RCC). The final steps of chlorophyll catabolism are species-specific and involve a diversity of modifications of pFCC before the catabolites are finally stored in the vacuole in the form of NCCs [PMID 15012204, 16448336]. NCCs share a common tetrapyrrolic skeleton with an oxygenolytically opened porphyrin macrocycle, with peripheral, species-specific modification at several side chains within different NCCs. The final conversion of modified FCCs to NCCs is a non-enzymatic reaction catalyzed by the acidic vacuolar pH. Enzymatic steps: One of the first step of chlorophyll degradation is dephytylation, or removal of the phytol moiety of the compound. A substantial portion of this phytol remains esterified with fatty acids and with acetic acid, whilst the rest is photooxidatively converted into various isoprenoid compounds. This step is catalyzed by chlorophyllases which have been described in several plants species (for review see [PMID 16448336]) and acts primarily on chlorophyll a. The second enzyme of the pathway, Mg dechelatase, remains elusive. This enzyme catalyzes the release of Mg2+ from chlorophyllide a in exchange from two protons to form pheophorbide a. Since the purification of the protein has been unsuccessful and has led to the detection of a low-molecular-weight compound rather than a protein, the removal of Mg2+ from chlorophyllide a has been postulated to be performed by a 'Mg-dechelating substance', or MCS. It is uncertain whether MCS represents an active cofactor of Mg-dechelatase. The structure of either Mg-dechelatase or MCS remains to be determined [PMID 16448336]. The next two steps are decisive in the loss of green colour. The ring-opening of, and production of the first identifiable colourless product pFCC from pheophorbide a requires two proteins from gerontoplasts membranes and stroma. Opening of the ring through oxygenolysis of pheophorbide a is catalyzed by the membrane-localized, nonheme iron-containing monooxygenase, pheophorbide a oxygenase (PaO) which yields red bilin RCC. This compound is channeled to RCCR which further reduces it to form pFCC. Both enzymes use reduced ferredoxin as immediate electron donor[PMID 15012204].
